Tetrahydrofolate biosynthesis in Maridesulfovibrio ferrireducens

Class: Cofactor biosynthesis. Proteins placed by automatic annotation (unreviewed entries).

Sub-pathway: 7,8-dihydrofolate from 2-amino-4-hydroxy-6-hydroxymethyl-7,8-dihydropteridine diphosphate and 4-aminobenzoate
Step 1 of 2: dihydropteroate synthase (EC 2.5.1.15). Genes: SAMN05660337_2340 (A0A1G9HVY5)
  (7,8-dihydropterin-6-yl)methyl diphosphate + 4-aminobenzoate = 7,8-dihydropteroate + diphosphate [RHEA:19949]
Step 2 of 2: tetrahydrofolate synthase (EC 6.3.2.17); dihydrofolate synthase (EC 6.3.2.12). Genes: SAMN05660337_3312 (A0A1G9L7A4)
  (6S)-5,6,7,8-tetrahydrofolyl-(gamma-L-Glu)(n) + L-glutamate + ATP = (6S)-5,6,7,8-tetrahydrofolyl-(gamma-L-Glu)(n+1) + ADP + phosphate + H(+) [RHEA:10580]
  7,8-dihydropteroate + L-glutamate + ATP = 7,8-dihydrofolate + ADP + phosphate + H(+) [RHEA:23584]
  10-formyltetrahydrofolyl-(gamma-L-Glu)(n) + L-glutamate + ATP = 10-formyltetrahydrofolyl-(gamma-L-Glu)(n+1) + ADP + phosphate + H(+) [RHEA:51904]
  (6R)-5,10-methylenetetrahydrofolyl-(gamma-L-Glu)(n) + L-glutamate + ATP = (6R)-5,10-methylenetetrahydrofolyl-(gamma-L-Glu)(n+1) + ADP + phosphate + H(+) [RHEA:51912]

Not placed at a step:
Other members. Genes: SAMN05660337_2437 (A0A1G9I4V1)
